Cell wall organisation > sporopollenin > biosynthesis > long-chain fatty acid hydroxylase
Spirodela polyrhiza, MapMan bin assignment (PLAZA 5.0)

Identifier: 21.8.1.8
Parent bin: Cell wall organisation > sporopollenin > biosynthesis

Genes assigned to this bin (1):
- Spipo2G0036600
